Organism: Carpinus fangiana
Source: MapMan bin assignment (PLAZA 5.0)

Genes assigned to this bin (4):
Cfa010242, Cfa017594, Cfa017690, Cfa022322

MapMan bin: Amino acid metabolism > biosynthesis > aspartate family > aspartate-derived amino acids > methionine > L-homocysteine S-methyltransferase activities > methyl-tetrahydrofolate-dependent methionine synthase
Identifier: 4.1.2.2.6.2.1
Parent bin: Amino acid metabolism > biosynthesis > aspartate family > aspartate-derived amino acids > methionine > L-homocysteine S-methyltransferase activities
